Nitrogen metabolism in Bryobacter aggregatus MPL3
Subsystem of EMBL GEMs Bryobacter aggregatus MPL3, a genome-scale metabolic model of Bryobacter aggregatus MPL3. It holds 7 reactions and 7 genes.
The model file names no subsystems; reactions are grouped by the subsystem or pathway that their identifiers have in BiGG, VMH, KEGG or MetaCyc, so a group may be only a fragment of its pathway.

reaction | equation | compartment | EC | gene rule | PMID
Agmatine deaminase | Agmatine + H2O => H+ + Ammonium + N-Carbamoylputrescine | cytosol | 3.5.3.12 | WP_051670707.1 | -
N-carbamoylputrescine amidohydrolase | 2 H+ + 2 H2O + N-Carbamoylputrescine => Bicarbonate + Ammonium + Putrescine | cytosol | - | WP_031500289.1 | -
Allantoinase | Allantoin + H2O => Allantoate + H+ | cytosol | 3.5.2.5 | WP_035957884.1 | -
GLYCL 2 | CO2 + 5,10-Methylenetetrahydrofolate + NADH + Ammonium => Glycine + NAD+ + 5,6,7,8-Tetrahydrofolate | cytosol | 2.1.2.10 | WP_031499234.1 | -
Carboxylic acid dissociation | CO2 + H2O <=> Carbonic acid | cytosol | - | WP_031498980.1 or WP_035957828.1 | -
Nitrite Reductase (Ubiquinole-8, periplasm) | 3 Ubiquinol-8 [cytosol] + 2 H+ [periplasm] + Nitrite [periplasm] => 3 Ubiquinone-8 [cytosol] + 2 H2O [periplasm] + Ammonium [periplasm] | several | - | - | -
Ureidoglycolate hydrolase | 2 H+ + H2O + (-)-Ureidoglycolate => CO2 + Glyoxylate + 2 Ammonium | cytosol | 3.5.3.19 | WP_031499862.1 | -

Genes: WP_051670707.1, WP_035957884.1, WP_031500289.1, WP_031499234.1, WP_031498980.1, WP_035957828.1, WP_031499862.1